Organism: Paraglaciecola psychrophila 170. Proteins placed by automatic annotation (unreviewed entries).

Sub-pathway: menaquinol from 1,4-dihydroxy-2-naphthoate
Step 2 of 2: demethylmenaquinone methyltransferase (EC 2.1.1.163); 2-methoxy-6-polyprenyl-1,4-benzoquinol methylase (EC 2.1.1.201). Genes: ubiE (C427_0173, K7ARE7)
  a 2-demethylmenaquinol + S-adenosyl-L-methionine = a menaquinol + S-adenosyl-L-homocysteine + H(+) [RHEA:42640]
  a 2-methoxy-6-(all-trans-polyprenyl)benzene-1,4-diol + S-adenosyl-L-methionine = a 5-methoxy-2-methyl-3-(all-trans-polyprenyl)benzene-1,4-diol + S-adenosyl-L-homocysteine + H(+) [RHEA:28286]

Pathway: menaquinone biosynthesis (quinol/quinone metabolism) in Paraglaciecola psychrophila 170.
